One subsystem of Bipolaris_sorokiniana_COBRApy_compatible (JorgeAEP/JorgeEspejel_MasterThesis), a genome-scale metabolic model of Bipolaris sorokiniana: 11 reactions and 9 genes.

reaction | equation | compartment | EC | gene rule | PMID
caffeine:oxygen oxidoreductase (N3-demethylating) | NADPH + Oxygen + H+ + Caffeine ⇌ H2O + NADP+ + Formaldehyde + 1,7-Dimethylxanthine | system | 1.14.13.179, 1.14.14.1 | COCSADRAFT_90707 or COCSADRAFT_144700 or COCSADRAFT_81362 or COCSADRAFT_241315 or COCSADRAFT_170769 or COCSADRAFT_38535 | -
rxn07733 | 1,7-Dimethylxanthine ⇌ 1-Methylxanthine | system | 1.14.14.1 | COCSADRAFT_90707 or COCSADRAFT_144700 or COCSADRAFT_81362 or COCSADRAFT_241315 or COCSADRAFT_170769 or COCSADRAFT_38535 | -
1-methylxanthine:oxygen oxidoreductase | H2O + Oxygen + 1-Methylxanthine → Hydrogen peroxide + 1-Methyluric acid | system | 1.17.3.2 | COCSADRAFT_105648 or COCSADRAFT_172265 | -
1,7-dimethylxanthine:oxygen oxidoreductase | H2O + Oxygen + 1,7-Dimethylxanthine ⇌ Hydrogen peroxide + 1,7-Dimethyluric acid | system | 1.17.3.2 | COCSADRAFT_105648 or COCSADRAFT_172265 | -
R07981 | 2 H2O + Oxygen + 1,3,7-Trimethyluric acid ⇌ CO2 + Hydrogen peroxide + 3,6,8-Trimethylallantoin | system | 1.7.3.3 | COCSADRAFT_124032 | -
S-adenosyl-L-methionine:xanthosine N7-methyltransferase | S-Adenosyl-L-methionine + Xanthosine ⇌ S-Adenosyl-L-homocysteine + 7-Methylxanthosine | system | 2.1.1.158 | - | -
S-adenosyl-L-methionine:7-methylxanthine N3-methyltransferase | S-Adenosyl-L-methionine + 7-Methylxanthine ⇌ S-Adenosyl-L-homocysteine + Theobromine | system | 2.1.1.159, 2.1.1.160 | - | -
3,7-dimethylxanthine:oxygen oxidoreductase | H2O + Oxygen + Theobromine → Hydrogen peroxide + 3,7-Dimethyluric acid | system | 1.17.3.2 | COCSADRAFT_105648 or COCSADRAFT_172265 | -
7-methylxanthosine ribohydrolase | H2O + 7-Methylxanthosine ⇌ D-Ribose + 7-Methylxanthine | system | 3.2.2.25 | - | -
7-methylxanthine:oxygen oxidoreductase | H2O + Oxygen + 7-Methylxanthine → Hydrogen peroxide + 7-Methyluric acid | system | 1.17.3.2 | COCSADRAFT_105648 or COCSADRAFT_172265 | -
rxn07712 | S-Adenosyl-L-methionine + 7-Methylxanthine → S-Adenosyl-L-homocysteine + 1,7-Dimethylxanthine | system | - | - | -

Genes: COCSADRAFT_90707, COCSADRAFT_144700, COCSADRAFT_81362, COCSADRAFT_241315, COCSADRAFT_170769, COCSADRAFT_38535, COCSADRAFT_105648, COCSADRAFT_172265, COCSADRAFT_124032

Subsystem: Caffeine metabolism